D-alanine biosynthesis in Holospora obtusa F1

Class: Amino-acid biosynthesis. Proteins placed by automatic annotation (unreviewed entries).

Sub-pathway: D-alanine from L-alanine
Step 1 of 1: alanine racemase (EC 5.1.1.1). Genes: P618_200626 (W6TDR6), P618_200554 (W6TH64)
  L-alanine = D-alanine [RHEA:20249]
